Organism: Arabidopsis thaliana
Source: MapMan bin assignment (MapMan store resource 532)

Genes assigned to this bin (4):
- AT4G16810 (VEFS-Box of polycomb protein)
- EMF2 (VEFS-Box of polycomb protein)
- FIS2 (VEFS-Box of polycomb protein)
- VRN2 (VEFS-Box of polycomb protein)

MapMan bin: Chromatin organisation > post-translational histone modification > histone methylation > lysine methylation > class-I histone methyltransferase activities > PRC2 histone methylation complex > VRN/FIS/EMF core subcomplexes > component EMF2/VRN2/FIS2
Identifier: 12.3.1.1.2.1.1.3
Parent bin: Chromatin organisation > post-translational histone modification > histone methylation > lysine methylation > class-I histone methyltransferase activities > PRC2 histone methylation complex > VRN/FIS/EMF core subcomplexes
